Organism: Vanilla planifolia. Proteins placed by automatic annotation (unreviewed entries).

Other members. Genes: HPP92_020611 (A0A835UK18)

Pathway: GDP-L-fucose biosynthesis via de novo pathway (nucleotide-sugar biosynthesis) in Vanilla planifolia.
